Organism: Paenibacillus donghaensis. Proteins placed by automatic annotation (unreviewed entries).

Member: phosphatidylglycerol--prolipoprotein diacylglyceryl transferase (EC 2.5.1.145). Genes: lgt (B9T62_32815, A0A2Z2KV76)
  L-cysteinyl-[prolipoprotein] + a 1,2-diacyl-sn-glycero-3-phospho-(1'-sn-glycerol) = an S-1,2-diacyl-sn-glyceryl-L-cysteinyl-[prolipoprotein] + sn-glycerol 1-phosphate + H(+) [RHEA:56712]

Pathway: lipoprotein biosynthesis (diacylglyceryl transfer) (protein modification) in Paenibacillus donghaensis.
